Trehalose biosynthesis in Agromyces ramosus

Class: Glycan biosynthesis. Proteins placed by automatic annotation (unreviewed entries).

Member: alpha,alpha-trehalose-phosphate synthase (UDP-forming) (EC 2.4.1.15). Genes: EV187_1661 (A0A4Q7MGR5)
  D-glucose 6-phosphate + UDP-alpha-D-glucose = alpha,alpha-trehalose 6-phosphate + UDP + H(+) [RHEA:18889]
Other members. Genes: EV187_1200 (A0A4Q7MPM7)
